Removal of superoxide radicals

Organism: Musa acuminata
Source: Plant Reactome R-MAC-1119403

Inferred computationally, by protein orthology, from the curated rice pathway; names of forms and residue numbers follow that pathway's proteins.

Part of: Reactive oxygen species (ROS) homeostasis

Steps, following the curated links (steps without a link are placed after those that make their inputs):

1. Superoxide dismutase cytosol
Reaction: H+ + O2.- -> O2 + H2O2
Compartment: cytosol
Catalysed by: Ma08_g09720, superoxide dismutase copper chaperone activity
Where:
  O2.- = superoxide
Follows, from another pathway: RBOHs generate superoxide from oxygen in plasma membrane (in Generation of superoxide radicals)
Leads to: step 2

2. Catalase cytosol
Reaction: 2 H2O2 -> H2O + O2
Compartment: cytosol
Catalysed by: Ma07_g19040

3. Superoxide dismutase mt
Reaction: H+ + O2.- -> O2 + H2O2
Compartment: mitochondrial matrix
Catalysed by: Homologues of superoxide dismutase [mitochondrion]
Where:
  Homologues of superoxide dismutase = any of Ma03_g09610, Ma08_g22100, Ma02_g20650, Ma03_g19080
Follows, from another pathway: RBOHs generate superoxide from oxygen during respiration in the mitochondria (in Generation of superoxide radicals)

4. Superoxide dismutase plastid
Reaction: 2 H+ [plastid stroma] + O2.- [plastid stroma] -> H2O2 [plastid stroma] + O2 [plastid]
Catalysed by: SOD/SODCC [plastid], superoxide dismutase activity (EC 1.15.1.1)
Where:
  SOD/SODCC = any of Homologues of superoxide dismutase, Homologues of copper/zinc superoxide dismutase
  Homologues of copper/zinc superoxide dismutase = any of Ma09_g20440, Ma10_g07820
Follows, from another pathway: RBOH generate superoxide from oxygen in plastid (in Generation of superoxide radicals)
Leads on, in another pathway, to: Removal of superoxide radicals

Genes (10): Ma02_g20650, Ma03_g09610, Ma03_g19080, Ma07_g19040, Ma08_g09720, Ma08_g22100, Ma09_g20440, Ma10_g07820, Ma10_g27120, Ma10_g27140